A KEGG organism pathway
Organism: Augochlora pura (Eukaryotes > Animals > Insects > Hymenoptera)
Derived from the reference map by orthology, which does not show that the pathway is active here.
Only part of this genome's gene assignments is listed here.

Reactions:
  Malonyl-[acp] methyl ester => 3-Ketoglutaryl-[acp] methyl ester. Malonyl-[acp] methyl ester + Malonyl-[acyl-carrier protein] <=> 3-Ketoglutaryl-[acp] methyl ester + CO2 + Acyl-carrier protein (R10115, EC 2.3.1.179). Catalysed by 3-oxoacyl-[acyl-carrier-protein] synthase II: 144474221.
  Glutaryl-[acp] methyl ester => 3-Ketopimeloyl-[acp] methyl ester. Glutaryl-[acp] methyl ester + Malonyl-[acyl-carrier protein] <=> 3-Ketopimeloyl-[acp] methyl ester + CO2 + Acyl-carrier protein (R10119, EC 2.3.1.179). Catalysed by 3-oxoacyl-[acyl-carrier-protein] synthase II: 144474221.

The pathway described above: Biotin metabolism - Augochlora pura
KEGG pathway apur00780
Class: Metabolism > Metabolism of cofactors and vitamins
